Regulon: augustus_masked-scaffold17423-abinit-gene-0.1 targets (part 5 of 7)
Species: Castanea mollissima
Database: PlantRegMap

Genes with the motif in their promoter, continued:
maker-scaffold01859-snap-gene-0.28, g17767, augustus_masked-scaffold01775-abinit-gene-0.7, maker-scaffold05781-augustus-gene-0.17, maker-scaffold01178-augustus-gene-0.36, maker-scaffold20937-augustus-gene-0.3, augustus_masked-scaffold00155-abinit-gene-1.5, maker-scaffold01345-snap-gene-0.42, g26302, g37852, maker-scaffold02149-snap-gene-0.34, g51756, g6393, g15885, augustus_masked-scaffold34133-abinit-gene-0.0, maker-scaffold02432-snap-gene-0.33, maker-scaffold08760-augustus-gene-0.10, g6094, g32373, augustus_masked-scaffold10461-abinit-gene-0.0, g24791, g69944, g45282, g23257, g43622,
g62678, augustus_masked-scaffold06405-abinit-gene-0.1, g49154, maker-scaffold03025-augustus-gene-0.16, g20296, g46543, augustus_masked-scaffold10132-abinit-gene-0.0, g80078, maker-scaffold00213-snap-gene-0.40, g36291, snap_masked-scaffold35378-abinit-gene-0.3, snap_masked-scaffold31444-abinit-gene-0.4, maker-scaffold40859-snap-gene-0.6, maker-scaffold00111-snap-gene-0.32, g64766, g77377, g44292, maker-scaffold06320-snap-gene-0.10, augustus_masked-scaffold00491-abinit-gene-0.10, augustus_masked-scaffold00604-abinit-gene-0.4, augustus_masked-scaffold00311-abinit-gene-0.0, maker-scaffold00995-augustus-gene-0.36, maker-scaffold06012-augustus-gene-0.14, g77454, g11585,
g22517, maker-scaffold17066-augustus-gene-0.2, maker-scaffold02813-augustus-gene-0.15, g60652, maker-scaffold11231-snap-gene-0.2, g75933, g33757, g17710, g37679, maker-scaffold08385-snap-gene-0.12, maker-scaffold03091-augustus-gene-0.21, g36329, g37677, maker-scaffold05834-augustus-gene-0.19, g79876, g20332, g32678, augustus_masked-scaffold07068-abinit-gene-0.5, maker-scaffold00372-snap-gene-0.41, g10372, g43404, augustus_masked-scaffold01413-abinit-gene-0.10, g20493, maker-scaffold01376-snap-gene-0.41, maker-scaffold02381-snap-gene-0.26,
g59498, maker-scaffold01818-augustus-gene-0.23, g45496, maker-scaffold04049-snap-gene-0.25, g76017, g27008, g7760, augustus_masked-scaffold00619-abinit-gene-0.8, g4108, augustus_masked-scaffold05201-abinit-gene-0.1, g28702, g80154, maker-scaffold01663-augustus-gene-0.31, augustus_masked-scaffold02314-abinit-gene-0.3, g37378, g68238, g74930, g24983, g77798, maker-scaffold01877-augustus-gene-0.16, augustus_masked-scaffold03198-abinit-gene-0.4, augustus_masked-scaffold05406-abinit-gene-0.10, g45310, g5371, g13423,
maker-scaffold00236-augustus-gene-0.24, g69001, maker-scaffold02844-snap-gene-0.19, g10019, g27368, g51654, snap_masked-scaffold02570-abinit-gene-0.13, g78710, maker-scaffold02397-snap-gene-0.28, g10853, g9301, snap_masked-scaffold04111-abinit-gene-0.8, g48077, g48215, g61973, g9182, g17565, maker-scaffold01186-snap-gene-0.47, g32348, augustus_masked-scaffold00111-abinit-gene-0.2, g78269, g28594, g33075, g69021, g80124,
g64409, g68557, g39878, g30007, snap_masked-scaffold00634-abinit-gene-0.41, maker-scaffold04977-augustus-gene-0.13, g78115, g42315, g60364, augustus_masked-scaffold30805-abinit-gene-0.0, g53324, g13537, maker-scaffold03228-snap-gene-0.26, g4773, g78359, g19373, maker-scaffold00814-snap-gene-0.39, maker-scaffold02966-augustus-gene-0.11, g78462, g33196, g26665, maker-scaffold06155-augustus-gene-0.10, g40083, g24138, g14338,
g16825, maker-scaffold02041-snap-gene-0.40, g78314, g4151, augustus_masked-scaffold04440-abinit-gene-0.3, maker-scaffold03267-snap-gene-0.18, g77087, maker-scaffold14330-snap-gene-0.4, snap_masked-scaffold39770-abinit-gene-0.5, augustus_masked-scaffold01208-abinit-gene-0.3, g25908, g80133, g41988, g77030, g50229, g55928, augustus_masked-scaffold30608-abinit-gene-0.0, g10365, snap_masked-scaffold07346-abinit-gene-0.11, snap_masked-scaffold12256-abinit-gene-0.2, g69664, g8461, augustus_masked-scaffold02459-abinit-gene-0.7, augustus_masked-scaffold10807-abinit-gene-0.0, maker-scaffold31002-snap-gene-0.3,
g78161, g47980, g28679, g70107, snap_masked-scaffold02019-abinit-gene-0.32, maker-scaffold05415-snap-gene-0.13, snap_masked-scaffold14307-abinit-gene-0.3, augustus_masked-scaffold01371-abinit-gene-0.8, g13575, augustus_masked-scaffold06851-abinit-gene-0.3, maker-scaffold06085-snap-gene-0.17, g38937, g41930, g10584, g12921, maker-scaffold03700-snap-gene-0.23, g21398, maker-scaffold00301-snap-gene-1.21, g61885, g24199, maker-scaffold03837-augustus-gene-0.19, maker-scaffold00566-augustus-gene-1.9, augustus_masked-scaffold10509-abinit-gene-0.3, g27369, g34754,
snap_masked-scaffold00661-abinit-gene-0.26, augustus_masked-scaffold03307-abinit-gene-0.6, g80309, g47802, g36191, maker-scaffold10793-augustus-gene-0.8, g76709, g73247, g21597, snap_masked-scaffold40929-abinit-gene-0.3, maker-scaffold02940-augustus-gene-0.16, g37663, g59948, g51368, g27398, g1301, snap_masked-scaffold22954-abinit-gene-0.1, augustus_masked-scaffold00494-abinit-gene-0.6, g76010, g59406, g16514, g1499, maker-scaffold08905-snap-gene-0.8, g75238, g3905,
maker-scaffold01209-snap-gene-0.39, maker-scaffold16119-snap-gene-0.10, maker-scaffold00344-augustus-gene-1.10, g35951, augustus_masked-scaffold01452-abinit-gene-0.7, g68601, g54718, g37988, g24226, g55018, augustus_masked-scaffold02619-abinit-gene-0.7, g67392, maker-scaffold02033-snap-gene-0.32, g65903, snap_masked-scaffold00622-abinit-gene-0.32, g45361, maker-scaffold05365-augustus-gene-0.12, maker-scaffold07994-snap-gene-0.18, g11708, g68249, g77415, g72760, maker-scaffold09851-augustus-gene-0.12, maker-scaffold20208-snap-gene-0.4, maker-scaffold16749-augustus-gene-0.4,
g14041, maker-scaffold00325-snap-gene-0.41, g24242, g5025, maker-scaffold02461-augustus-gene-0.21, g1452, maker-scaffold09967-augustus-gene-0.8, g66847, maker-scaffold01313-snap-gene-0.47, g30924, g77856, g21275, maker-scaffold06366-snap-gene-0.28, g80108, augustus_masked-scaffold22768-abinit-gene-0.0, g45709, maker-scaffold06048-snap-gene-0.8, g1773, g66160, g74162, g79875, g2719, g52496, maker-scaffold05450-augustus-gene-0.11, maker-scaffold00065-augustus-gene-1.27,
maker-scaffold01368-snap-gene-0.32, g47345, g70177, g78978, maker-scaffold03329-snap-gene-0.18, maker-scaffold00701-augustus-gene-0.20, maker-scaffold07290-snap-gene-0.13, g11400, maker-scaffold03592-snap-gene-0.25, g14758, g67345, g6690, g20552, maker-scaffold08974-augustus-gene-0.9, g42322, snap_masked-scaffold31061-abinit-gene-0.2, g1485, g30215, g60155, g46462, g45024, maker-scaffold02132-augustus-gene-0.23, g25338, snap_masked-scaffold04563-abinit-gene-0.3, augustus_masked-scaffold35852-abinit-gene-0.0,
snap_masked-scaffold37524-abinit-gene-0.3, g36927, g64146, g35025, g29869, maker-scaffold01594-augustus-gene-0.20, g46576, maker-scaffold08222-augustus-gene-0.10, g78677, g78226, augustus_masked-scaffold35392-abinit-gene-0.0, g47020, augustus_masked-scaffold24624-abinit-gene-0.0, augustus_masked-scaffold14716-abinit-gene-0.1, g18932, g26405, g24838, g65844, g73278, g28597, g73627, maker-scaffold11170-snap-gene-0.9, g59414, g16896, g65887,
g17123, g30634, maker-scaffold00844-snap-gene-0.32, g31838, g32017, g7153, g30767, g23184, maker-scaffold00050-snap-gene-1.61, augustus_masked-scaffold05143-abinit-gene-0.2, augustus_masked-scaffold04006-abinit-gene-0.3, augustus_masked-scaffold00737-abinit-gene-0.14, g25934, g15387, g49560, g18176, g49379, augustus_masked-scaffold04783-abinit-gene-0.3, augustus_masked-scaffold11262-abinit-gene-0.3, augustus_masked-scaffold08938-abinit-gene-0.0, g19513, maker-scaffold03404-snap-gene-0.37, maker-scaffold00247-augustus-gene-1.19, g22673, snap_masked-scaffold05046-abinit-gene-0.7,
maker-scaffold01634-snap-gene-0.14, maker-scaffold01307-augustus-gene-0.31, g45948, g77068, augustus_masked-scaffold00549-abinit-gene-0.2, g38860, maker-scaffold03785-augustus-gene-0.13, g20811, g27025, snap_masked-scaffold01377-abinit-gene-0.24, snap_masked-scaffold02567-abinit-gene-0.20, g44036, g32881, maker-scaffold08624-snap-gene-0.14, g52796, g53475, augustus_masked-scaffold11284-abinit-gene-0.0, g4394, g78341, g55561, maker-scaffold02535-snap-gene-0.25, maker-scaffold03771-augustus-gene-0.14, maker-scaffold01330-snap-gene-0.39, maker-scaffold03662-snap-gene-0.19, maker-scaffold04765-snap-gene-0.14,
augustus_masked-scaffold00326-abinit-gene-0.11, g4787, g49421, g19784, maker-scaffold16405-snap-gene-0.9, maker-scaffold17971-snap-gene-0.9, maker-scaffold02602-snap-gene-0.18, g45262, augustus_masked-scaffold25247-abinit-gene-0.1, maker-scaffold07880-snap-gene-0.19, maker-scaffold13664-snap-gene-0.12, augustus_masked-scaffold08702-abinit-gene-0.2, maker-scaffold00186-snap-gene-0.41, g73981, augustus_masked-scaffold04451-abinit-gene-0.4, g74596, g55982, g18944, maker-scaffold07888-snap-gene-0.13, maker-scaffold00032-snap-gene-1.47, augustus_masked-scaffold14110-abinit-gene-0.0, g5111, g61809, augustus_masked-scaffold26985-abinit-gene-0.1, g23872,
g3831, maker-scaffold01727-augustus-gene-0.32, g15632, g54117, snap_masked-scaffold04617-abinit-gene-0.16, g55075, g44430, g71859, g75557, g52142, g44240, g8948, g34051, g56346, maker-scaffold03463-augustus-gene-0.16, maker-scaffold06835-snap-gene-0.19, augustus_masked-scaffold02753-abinit-gene-0.0, g2438, g31821, augustus_masked-scaffold04329-abinit-gene-0.2, maker-scaffold09956-augustus-gene-0.3, g79943, g79976, g27672, maker-scaffold04127-augustus-gene-0.9,
maker-scaffold02003-snap-gene-0.27, g37005, g33686, g8295, augustus_masked-scaffold00704-abinit-gene-0.0, g74949, g47781, g39561, augustus_masked-scaffold05189-abinit-gene-0.1, g60873, g16859, g49258, g30431, maker-scaffold00198-augustus-gene-1.25, g37243, g48344, augustus_masked-scaffold00081-abinit-gene-1.2, maker-scaffold03826-snap-gene-0.29, maker-scaffold07616-snap-gene-0.19, g43722, g77076, g38903, maker-scaffold00306-augustus-gene-1.14, g41797, g13933,
g72363, g67594, maker-scaffold01980-augustus-gene-0.34, g42474, g59007, g54962, snap_masked-scaffold07837-abinit-gene-0.7, g25263, maker-scaffold02052-snap-gene-0.26, augustus_masked-scaffold02108-abinit-gene-0.3, maker-scaffold00805-augustus-gene-0.56, g4129, g13669, augustus_masked-scaffold01349-abinit-gene-0.4, g8405, maker-scaffold00622-augustus-gene-0.52, g28181, augustus_masked-scaffold09251-abinit-gene-0.1, g70050, maker-scaffold08760-augustus-gene-0.9, g76525, maker-scaffold05773-augustus-gene-0.9, g74980, g4539, g39559,
g73590, snap_masked-scaffold07556-abinit-gene-0.1, augustus_masked-scaffold05840-abinit-gene-0.4, g48287, maker-scaffold27319-augustus-gene-0.4, g37381, augustus_masked-scaffold24373-abinit-gene-0.2, g32467, g73032, maker-scaffold02028-snap-gene-0.39, maker-scaffold03387-augustus-gene-0.19, g89, g8793, maker-scaffold01245-snap-gene-0.39, g29228, g46761, g21900, augustus_masked-scaffold00500-abinit-gene-0.5, g4399, maker-scaffold06991-snap-gene-0.13, g54945, g61994, augustus_masked-scaffold05711-abinit-gene-0.5, maker-scaffold02015-snap-gene-0.32, snap_masked-scaffold29875-abinit-gene-0.5,
augustus_masked-scaffold01394-abinit-gene-0.9, g9556, maker-scaffold03661-augustus-gene-0.24, g69961, g35023, maker-scaffold05312-augustus-gene-0.11, snap_masked-scaffold02326-abinit-gene-0.9, augustus_masked-scaffold00243-abinit-gene-1.7, augustus_masked-scaffold34692-abinit-gene-0.0, augustus_masked-scaffold05349-abinit-gene-0.8, g40660, g31070, g40883, g74817, maker-scaffold01524-augustus-gene-0.26, g60556, g35089, g66165, g50211, g9180, g26595, augustus_masked-scaffold30351-abinit-gene-0.0, augustus_masked-scaffold02461-abinit-gene-0.0, g33128, g50291,
maker-scaffold00432-snap-gene-0.37, g38456, g7557, g41851, g4486, augustus_masked-scaffold01838-abinit-gene-0.5, g31015, g37247, g39232, maker-scaffold01606-augustus-gene-0.29, g64230, maker-scaffold00209-snap-gene-1.34, g69732, g62962, maker-scaffold02259-augustus-gene-0.17, maker-scaffold22364-snap-gene-0.8, g28356, g7170, maker-scaffold22239-augustus-gene-0.4, maker-scaffold06952-augustus-gene-0.16, g43410, g6334, g36744, g51643, g67305,
augustus_masked-scaffold29567-abinit-gene-0.0, maker-scaffold35714-augustus-gene-0.6, augustus_masked-scaffold00355-abinit-gene-1.1, g41555, augustus_masked-scaffold00311-abinit-gene-1.0, g36324, g42695, g69023, g69057, g38135, g71163, maker-scaffold09231-augustus-gene-0.11, augustus_masked-scaffold00942-abinit-gene-0.1, maker-scaffold00190-snap-gene-1.24, maker-scaffold01659-snap-gene-0.25, g12660, g29664, g74401, g64252, g23253, g30970, g77869, maker-scaffold09933-snap-gene-0.11, g40908, g26788,
g45975, augustus_masked-scaffold02353-abinit-gene-0.8, g47978, g50604, augustus_masked-scaffold03775-abinit-gene-0.2, g78415, g65732, g57724, maker-scaffold08062-augustus-gene-0.10, maker-scaffold00305-snap-gene-0.42, g77091, g35945, snap_masked-scaffold12063-abinit-gene-0.6, g77211, g24252, maker-scaffold14338-snap-gene-0.9, g65759, g3838, g22705, augustus_masked-scaffold07974-abinit-gene-0.0, g14233, augustus_masked-scaffold02514-abinit-gene-0.3, augustus_masked-scaffold00318-abinit-gene-1.7, g42938, g17340,
g70874, g18683, g24530, maker-scaffold00798-augustus-gene-0.46, g14199, g73501, maker-scaffold10661-augustus-gene-0.7, g19386, maker-scaffold29790-snap-gene-0.7, maker-scaffold06121-augustus-gene-0.11, g35403, maker-scaffold00202-snap-gene-1.22, g12970, maker-scaffold05975-augustus-gene-0.13, g54454, augustus_masked-scaffold03679-abinit-gene-0.5, g42565, g79694, augustus_masked-scaffold00047-abinit-gene-0.2, snap_masked-scaffold05972-abinit-gene-0.7, augustus_masked-scaffold02527-abinit-gene-0.2, maker-scaffold01653-augustus-gene-0.32, augustus_masked-scaffold08694-abinit-gene-0.2, maker-scaffold21407-snap-gene-0.2, maker-scaffold00687-snap-gene-0.42,
augustus_masked-scaffold03445-abinit-gene-0.4, g23498, g31627, g43824, g31210, g8112, maker-scaffold01129-augustus-gene-0.34, g9998, g36181, g1440, augustus_masked-scaffold02662-abinit-gene-0.6, maker-scaffold21542-snap-gene-0.3, g41793, g15933, g65475, maker-scaffold06412-augustus-gene-0.14, g16811, g15586, g79248, g30522, g32598, g79411, maker-scaffold23902-augustus-gene-0.1, maker-scaffold00425-augustus-gene-0.40, g64342,
g80286, g52593, g16903, maker-scaffold34895-augustus-gene-0.2, g20703, maker-scaffold19094-snap-gene-0.7, augustus_masked-scaffold23892-abinit-gene-0.1, maker-scaffold12633-augustus-gene-0.8, g51802, g8022, g10105, g31295, g43375, maker-scaffold01294-snap-gene-0.32, g76894, augustus_masked-scaffold05939-abinit-gene-0.1, augustus_masked-scaffold08507-abinit-gene-0.2, maker-scaffold02342-snap-gene-0.21, maker-scaffold17751-snap-gene-0.3, snap_masked-scaffold23757-abinit-gene-0.1, snap_masked-scaffold36664-abinit-gene-0.3, maker-scaffold09408-snap-gene-0.11, g67048, g35219, maker-scaffold10580-augustus-gene-0.8,
maker-scaffold00221-augustus-gene-1.26, augustus_masked-scaffold15656-abinit-gene-0.0, maker-scaffold19355-snap-gene-0.6, g50479, g44345, g62407, g13866, maker-scaffold03834-snap-gene-0.16, g63720, maker-scaffold00917-snap-gene-0.41, maker-scaffold27357-augustus-gene-0.2, maker-scaffold03987-snap-gene-0.23, g50681, g7319, g28834, g61728, maker-scaffold02308-augustus-gene-0.26, g6557, g44371, snap_masked-scaffold00136-abinit-gene-1.25, g46512, g76629, g3060, augustus_masked-scaffold24140-abinit-gene-0.0, g16154,
maker-scaffold14167-augustus-gene-0.4, g182, maker-scaffold00771-snap-gene-0.35, g61564, g31746, g66026, g30989, g68893, g24427, maker-scaffold10393-snap-gene-0.13, g35413, g20144, g33084, maker-scaffold00378-snap-gene-1.23, g57789, snap_masked-scaffold35224-abinit-gene-0.2, augustus_masked-scaffold35028-abinit-gene-0.2, g76965, maker-scaffold04613-augustus-gene-0.16, maker-scaffold01092-snap-gene-0.48, g35102, maker-scaffold01750-augustus-gene-0.33, g58570, maker-scaffold09299-snap-gene-0.12, g29121,
g24105, g40756, augustus_masked-scaffold39569-abinit-gene-0.1, g67452, g61788, maker-scaffold01818-snap-gene-0.28, g15690, g78773, g77198, augustus_masked-scaffold00100-abinit-gene-0.5, maker-scaffold01764-snap-gene-0.17, g68876, g2642, g34451, g18697, maker-scaffold00232-augustus-gene-1.25, maker-scaffold10102-snap-gene-0.9, augustus_masked-scaffold01696-abinit-gene-0.10, maker-scaffold06130-augustus-gene-0.11, g39400, maker-scaffold04833-snap-gene-0.19, augustus_masked-scaffold06564-abinit-gene-0.0, g51085, g41110, augustus_masked-scaffold16768-abinit-gene-0.1,
g60646, g65189, snap_masked-scaffold30161-abinit-gene-0.4, g39884, maker-scaffold00042-augustus-gene-2.17, g47733, maker-scaffold20328-augustus-gene-0.6, g61771, g23092, g35420, g13840, g13441, g27117, maker-scaffold13653-snap-gene-0.7, g73570, maker-scaffold04448-snap-gene-0.14, g28357, snap_masked-scaffold12439-abinit-gene-0.5, g29823, g41018, g40738, g55655, augustus_masked-scaffold01107-abinit-gene-0.8, maker-scaffold00251-augustus-gene-0.36, g37167,
maker-scaffold20232-augustus-gene-0.3, g77979, g64854, g48521, g44082, g68615, g28863, g28422, maker-scaffold09228-snap-gene-0.11, g52089, g38365, g19912, g16914, augustus_masked-scaffold13160-abinit-gene-0.0, augustus_masked-scaffold00671-abinit-gene-0.5, maker-scaffold09096-snap-gene-0.15, g66945, g40569, g49034, g76926, augustus_masked-scaffold02500-abinit-gene-0.2, g51730, maker-scaffold06214-snap-gene-0.18, g2359, g51834,
g47388, maker-scaffold01972-augustus-gene-0.27, maker-scaffold00078-snap-gene-0.50, g6308, maker-scaffold01004-augustus-gene-0.40, maker-scaffold01342-augustus-gene-0.30, g42116, augustus_masked-scaffold00499-abinit-gene-1.5, augustus_masked-scaffold01744-abinit-gene-0.13, g41410, snap_masked-scaffold04584-abinit-gene-0.6, augustus_masked-scaffold03740-abinit-gene-0.1, g42807, g21646, g42231, g2839, g44572, snap_masked-scaffold00298-abinit-gene-0.25, maker-scaffold19641-snap-gene-0.6, g68969, augustus_masked-scaffold01862-abinit-gene-0.8, maker-scaffold10127-augustus-gene-0.10, augustus_masked-scaffold00980-abinit-gene-0.8, g78353, maker-scaffold15866-snap-gene-0.10,
augustus_masked-scaffold09421-abinit-gene-0.2, maker-scaffold01795-snap-gene-0.38, g63166, maker-scaffold09337-augustus-gene-0.5, g11709, maker-scaffold04469-snap-gene-0.19, g63436, augustus_masked-scaffold03352-abinit-gene-0.8, g50474, g10229, g44490, g20697, maker-scaffold02265-snap-gene-0.24, g14226, g1263, g16775, g19969, maker-scaffold27046-snap-gene-0.8, g6383, maker-scaffold00299-augustus-gene-0.34, g36936, snap_masked-scaffold00634-abinit-gene-0.23, g2402, g5640, g4107,
g69092, g71692, g64834, maker-scaffold00176-snap-gene-1.27, g32552, g42665, maker-scaffold04730-augustus-gene-0.13, g33497, maker-scaffold04502-snap-gene-0.30, g25837, g8355, snap_masked-scaffold06916-abinit-gene-0.5, maker-scaffold03119-snap-gene-0.24, snap_masked-scaffold26995-abinit-gene-0.2, g67610, maker-scaffold01444-snap-gene-0.25, maker-scaffold01527-augustus-gene-0.27, g76009, g57309, snap_masked-scaffold00564-abinit-gene-0.19, augustus_masked-scaffold08461-abinit-gene-0.2, g33795, maker-scaffold00791-snap-gene-0.38, g42006, g74667,
maker-scaffold07392-augustus-gene-0.8, maker-scaffold01395-snap-gene-0.43, augustus_masked-scaffold10494-abinit-gene-0.3, snap_masked-scaffold01457-abinit-gene-0.23, g20970, g56604, g38429, g12532, maker-scaffold03442-snap-gene-0.20, augustus_masked-scaffold05949-abinit-gene-0.4, g53542, g65138, g77085, snap_masked-scaffold00054-abinit-gene-1.24, maker-scaffold01252-snap-gene-0.48, g37081, g79075, g67984, augustus_masked-scaffold05029-abinit-gene-0.4, maker-scaffold40510-snap-gene-0.3, g1100, g65719, maker-scaffold00377-augustus-gene-0.32, augustus_masked-scaffold22765-abinit-gene-0.0, g77646,
maker-scaffold00462-augustus-gene-1.14, g61839, g17647, g58987, g29309, g8390, g40108, maker-scaffold01345-snap-gene-0.43, g50956, g2317, augustus_masked-scaffold10964-abinit-gene-0.0, g15481, g39005, g79102, g34102, g62693, g72913, g36928, g55006, g76198, g9850, g73128, g16826, g23032, g16518,
maker-scaffold01007-snap-gene-0.40, g45783, maker-scaffold01727-augustus-gene-0.34, maker-scaffold11898-snap-gene-0.13, maker-scaffold00673-snap-gene-0.33, g56183, g1830, g76040, g49716, maker-scaffold00136-augustus-gene-0.32, maker-scaffold00476-snap-gene-0.43, augustus_masked-scaffold11996-abinit-gene-0.1, g17553, maker-scaffold00358-augustus-gene-0.46, maker-scaffold01744-snap-gene-0.38, g25382, g7106, maker-scaffold00569-augustus-gene-0.29, g50961, g10947, g21038, g20265, maker-scaffold03181-snap-gene-0.24, g73235, maker-scaffold18386-augustus-gene-0.5,
augustus_masked-scaffold03576-abinit-gene-0.4, maker-scaffold02786-augustus-gene-0.22, g32261, g45662, maker-scaffold10456-augustus-gene-0.12, g72388, augustus_masked-scaffold05058-abinit-gene-0.3, maker-scaffold03259-augustus-gene-0.38, augustus_masked-scaffold01226-abinit-gene-0.10, maker-scaffold02422-snap-gene-0.22, g39422, maker-scaffold18367-augustus-gene-0.6, maker-scaffold05657-snap-gene-0.13, g983, g64319, maker-scaffold01769-snap-gene-0.47, maker-scaffold02081-augustus-gene-0.35, g36455, snap_masked-scaffold39435-abinit-gene-0.2, snap_masked-scaffold03160-abinit-gene-0.10, maker-scaffold03960-snap-gene-0.31, maker-scaffold22209-snap-gene-0.2, g35839, g79224, maker-scaffold11793-augustus-gene-0.6,
g11971, maker-scaffold02908-augustus-gene-0.24, g22341, maker-scaffold00038-augustus-gene-2.18, g62519, snap_masked-scaffold00801-abinit-gene-0.35, g46688, g38277, g4910, maker-scaffold01669-snap-gene-0.32, maker-scaffold01943-augustus-gene-0.30, g50498, augustus_masked-scaffold04298-abinit-gene-0.3, g21247, g62370, maker-scaffold03787-augustus-gene-0.23, g9640, snap_masked-scaffold01414-abinit-gene-0.21, snap_masked-scaffold02431-abinit-gene-0.12, g66010, g41114, maker-scaffold00051-snap-gene-1.46, maker-scaffold10708-augustus-gene-0.13, g62327, maker-scaffold11501-snap-gene-0.16,
g61405, g37115, g78979, maker-scaffold16404-snap-gene-0.8, maker-scaffold12295-snap-gene-0.9, g19205, g58184, maker-scaffold00813-snap-gene-0.50, g34960, g73782, g36863, g54967, snap_masked-scaffold03590-abinit-gene-0.26, maker-scaffold00737-augustus-gene-0.36, g14984, g15210, g74616, augustus_masked-scaffold00922-abinit-gene-0.6, g75906, g70628, augustus_masked-scaffold09971-abinit-gene-0.2, maker-scaffold20019-snap-gene-0.1, augustus_masked-scaffold02364-abinit-gene-0.0, g39390, g47202,
augustus_masked-scaffold04345-abinit-gene-0.0, g69321, g59149, maker-scaffold06900-augustus-gene-0.12, g44483, maker-scaffold00633-augustus-gene-0.40, g55298, augustus_masked-scaffold09815-abinit-gene-0.2, maker-scaffold12135-snap-gene-0.4, maker-scaffold06932-augustus-gene-0.9, g37319, snap_masked-scaffold40299-abinit-gene-0.2, maker-scaffold05588-augustus-gene-0.18, maker-scaffold06103-snap-gene-0.13, g41621, maker-scaffold01524-snap-gene-0.33, g15606, g67915, g22460, g74389, g41414, g40483, maker-scaffold00396-augustus-gene-0.30, g79866, maker-scaffold02554-snap-gene-0.30,
augustus_masked-scaffold00752-abinit-gene-0.8, g30713, augustus_masked-scaffold00776-abinit-gene-0.9, maker-scaffold00011-snap-gene-0.31, g43904, g16158, g62235, g53908, maker-scaffold01320-augustus-gene-0.38, g60112, g30514, augustus_masked-scaffold02141-abinit-gene-0.1, g76329, g66835, g19220, maker-scaffold00437-augustus-gene-0.31, g2832, g3464, augustus_masked-scaffold00012-abinit-gene-0.5, g58614, g55070, g71541, augustus_masked-scaffold07160-abinit-gene-0.0, g443, g33564,
g14426, maker-scaffold03257-snap-gene-0.25, g31098, snap_masked-scaffold05416-abinit-gene-0.12, g29633, augustus_masked-scaffold00872-abinit-gene-0.9, g66974, snap_masked-scaffold00711-abinit-gene-0.25, g16289, g54815, maker-scaffold01095-snap-gene-0.43, g52773, g77976, augustus_masked-scaffold00643-abinit-gene-1.0, g5984, g69863, g16978, g12114, g24828, g53954, maker-scaffold00710-augustus-gene-0.45, g67631, maker-scaffold20357-snap-gene-0.4, g12314, g70925,
augustus_masked-scaffold06471-abinit-gene-0.5, maker-scaffold05932-snap-gene-0.7, g39944, g51877, g77554, g882, maker-scaffold00514-snap-gene-0.38, g11830, maker-scaffold14184-snap-gene-0.3, maker-scaffold01809-augustus-gene-0.17, maker-scaffold00075-snap-gene-0.39, augustus_masked-scaffold02143-abinit-gene-0.0, g79017, g65772, maker-scaffold03017-snap-gene-0.19, augustus_masked-scaffold00539-abinit-gene-1.5, maker-scaffold01881-snap-gene-0.31, g2322, g21622, g63404, g12358, maker-scaffold01567-augustus-gene-0.21, g45724, g26540, g17205,
maker-scaffold24117-snap-gene-0.7, g25828, g17625, maker-scaffold00583-augustus-gene-0.31, g79778, g71469, g16744, g77453, g58524, augustus_masked-scaffold03202-abinit-gene-0.1, maker-scaffold04854-snap-gene-0.14, g32389, maker-scaffold00661-augustus-gene-0.36, g58054, g59247, g76595, g57923, maker-scaffold04002-augustus-gene-0.20, g34781, augustus_masked-scaffold25224-abinit-gene-0.0, maker-scaffold00587-snap-gene-0.44, snap_masked-scaffold00116-abinit-gene-0.26, augustus_masked-scaffold04433-abinit-gene-0.4, snap_masked-scaffold00985-abinit-gene-0.20, g10008,
g72506, g17248, maker-scaffold01418-augustus-gene-0.31, maker-scaffold08276-augustus-gene-0.17, g68363, maker-scaffold00297-snap-gene-1.22, snap_masked-scaffold21658-abinit-gene-0.1, augustus_masked-scaffold20233-abinit-gene-0.0, g16428, g15502, maker-scaffold15504-snap-gene-0.8, g79825, maker-scaffold17120-snap-gene-0.4, g22819, g42377, g21635, maker-scaffold01198-augustus-gene-0.27, g61901, g64645, g50648, g64559, maker-scaffold05416-snap-gene-0.19, g41823, maker-scaffold03309-snap-gene-0.30, maker-scaffold00172-augustus-gene-1.38,
g30336, g25024, maker-scaffold03024-snap-gene-0.23, g77378, g49787, g76093, g13184, g29079, g39180, maker-scaffold08299-augustus-gene-0.10, g31311, augustus_masked-scaffold00771-abinit-gene-0.3, g78266, g10753, augustus_masked-scaffold04230-abinit-gene-0.7, augustus_masked-scaffold14649-abinit-gene-0.0, g65001, maker-scaffold07881-snap-gene-0.14, maker-scaffold03811-snap-gene-0.26, g73773, maker-scaffold00661-snap-gene-0.41, g76924, g22740, maker-scaffold12281-augustus-gene-0.8, g7762
